A KEGG organism pathway
Organism: Streptomyces griseus (Prokaryotes > Bacteria > Actinomycetota > Streptomyces)
Genes are placed on KEGG's reference pathway by orthology. The organism may not use every step.

## Reaction sequence 1 (genes listed for only part of it)
Step 1: L-Aspartate => 4-Phospho-L-aspartate. ATP + L-Aspartate <=> ADP + 4-Phospho-L-aspartate (R00480, EC 2.7.2.4). Catalysed by aspartate kinase: ask (SGR_3372), griJ (SGR_4250).
Step 2: 4-Phospho-L-aspartate => L-Aspartate 4-semialdehyde. L-Aspartate 4-semialdehyde + Orthophosphate + NADP+ <=> 4-Phospho-L-aspartate + NADPH + H+ (R02291, EC 1.2.1.11). Catalysed by aspartate-semialdehyde dehydrogenase: asd (SGR_3371), asd2 (SGR_4887).
Step 3: L-Aspartate 4-semialdehyde <=> L-Homoserine. L-Homoserine + NAD+ <=> L-Aspartate 4-semialdehyde + NADH + H+ (R01773, EC 1.1.1.3). Catalysed by homoserine dehydrogenase: SGR_2182. Alternatively: L-Homoserine + NADP+ <=> L-Aspartate 4-semialdehyde + NADPH + H+ (R01775, EC 1.1.1.3). Catalysed by homoserine dehydrogenase: SGR_2182.
Step 4: L-Homoserine <=> O-Succinyl-L-homoserine. Succinyl-CoA + L-Homoserine <=> CoA + O-Succinyl-L-homoserine (R01777, EC 2.3.1.46). Catalysed by homoserine O-acetyltransferase/O-succinyltransferase: SGR_6646.
Step 5: O-Succinyl-L-homoserine => L-Cystathionine. O-Succinyl-L-homoserine + L-Cysteine <=> L-Cystathionine + Succinate (R03260, EC 2.5.1.48). Catalysed by cystathionine gamma-synthase: SGR_2579.
Step 6: From the product of step 3: L-Homoserine => O-Phospho-L-homoserine. ATP + L-Homoserine <=> ADP + O-Phospho-L-homoserine (R01771, EC 2.7.1.39). Catalysed by homoserine kinase: SGR_2180.
Step 7: O-Phospho-L-homoserine => L-Cystathionine. Reaction R13363. No gene is listed for this step.
Step 8: L-Cystathionine => L-Homocysteine. L-Cystathionine + H2O <=> L-Homocysteine + Ammonia + Pyruvate (R01286, EC 4.4.1.13). Catalysed by cysteine-S-conjugate beta-lyase: SGR_3417.
Step 9: L-Homocysteine => L-Methionine. 5-Methyltetrahydrofolate + L-Homocysteine <=> Tetrahydrofolate + L-Methionine (R00946, EC 2.1.1.13). Catalysed by 5-methyltetrahydrofolate--homocysteine methyltransferase: SGR_5847. Alternatively: 5-Methyltetrahydropteroyltri-L-glutamate + L-Homocysteine <=> Tetrahydropteroyltri-L-glutamate + L-Methionine (R04405, EC 2.1.1.14). Catalysed by 5-methyltetrahydropteroyltriglutamate--homocysteine methyltransferase: SGR_1212.

## Reaction sequence 2
Step 1: L-Methionine => S-Adenosyl-L-methionine. Orthophosphate + Diphosphate + S-Adenosyl-L-methionine <=> ATP + L-Methionine + H2O (R00177, EC 2.5.1.6). Catalysed by S-adenosylmethionine synthetase: SGR_6058.
Step 2: S-Adenosyl-L-methionine => S-Adenosyl-L-homocysteine. S-Adenosyl-L-methionine + DNA cytosine <=> S-Adenosyl-L-homocysteine + 5-Methylcytosine in DNA (R04858, EC 2.1.1.37). Catalysed by DNA (cytosine-5)-methyltransferase 1: SGR_2903, SGR_3347, SGR_3358, SGR_4675, SGR_4676.
Step 3: S-Adenosyl-L-homocysteine => L-Homocysteine. S-Adenosyl-L-homocysteine + H2O <=> Adenosine + L-Homocysteine (R00192, EC 3.13.2.1). Catalysed by adenosylhomocysteinase: SGR_4513.
Step 4: L-Serine + L-Homocysteine => L-Cystathionine. L-Serine + L-Homocysteine <=> L-Cystathionine + H2O (R01290, EC 4.2.1.22). Catalysed by cystathionine beta-synthase: SGR_4452.

## Further reactions
* S-Adenosylmethioninamine => 5'-Methylthioadenosine. S-Adenosylmethioninamine + Putrescine <=> 5'-Methylthioadenosine + Spermidine (R01920, EC 2.5.1.16). Catalysed by spermidine synthase: SGR_3422.
* 5'-Methylthioadenosine => S-Methyl-5-thio-D-ribose 1-phosphate. 5'-Methylthioadenosine + Orthophosphate <=> Adenine + S-Methyl-5-thio-D-ribose 1-phosphate (R01402, EC 2.4.2.28). Catalysed by 5'-methylthioadenosine phosphorylase: SGR_4290; purine-nucleoside/S-methyl-5'-thioadenosine phosphorylase / adenosine deaminase: SGR_5424.
* S-Methyl-5-thio-D-ribose 1-phosphate <=> S-Methyl-5-thio-D-ribulose 1-phosphate (R04420, EC 5.3.1.23). Catalysed by methylthioribose-1-phosphate isomerase: SGR_4522.
* L-Cystathionine <=> L-Cysteine. L-Cystathionine + H2O <=> L-Cysteine + Ammonia + 2-Oxobutanoate (R01001, EC 4.4.1.1). Catalysed by cystathionine gamma-lyase: SGR_3660.
* O-Acetyl-L-serine + Hydrogen sulfide => L-Cysteine. O-Acetyl-L-serine + Hydrogen sulfide <=> L-Cysteine + Acetate (R00897, EC 2.5.1.47). Catalysed by cysteine synthase: SGR_6545.
* L-Methionine => Methanethiol. L-Methionine + H2O <=> Methanethiol + Ammonia + 2-Oxobutanoate (R00654, EC 4.4.1.11). Catalysed by methionine-gamma-lyase: SGR_6256.
* Methanethiol => L-Methionine. O-Acetyl-L-homoserine + Methanethiol <=> L-Methionine + Acetate (R00651, EC 2.5.1.49). Catalysed by O-acetylhomoserine (thiol)-lyase: SGR_6647.
* L-Homocysteine => L-Methionine. S-Methyl-L-methionine + L-Homocysteine <=> 2 L-Methionine (R11063, EC 2.1.1.10). Catalysed by homocysteine S-methyltransferase: SGR_1576.
* L-Homoserine => O-Acetyl-L-homoserine. Acetyl-CoA + L-Homoserine <=> CoA + O-Acetyl-L-homoserine (R01776, EC 2.3.1.31). Catalysed by homoserine O-acetyltransferase/O-succinyltransferase: SGR_6646.
* O-Acetyl-L-homoserine => L-Homocysteine. O-Acetyl-L-homoserine + Hydrogen sulfide <=> L-Homocysteine + Acetate (R01287, EC 2.5.1.49). Catalysed by O-acetylhomoserine (thiol)-lyase: SGR_6647.
* O-Acetyl-L-homoserine => L-Homocysteine. O-Acetyl-L-homoserine + Thiosulfate + Thioredoxin + H+ <=> L-Homocysteine + Sulfite + Thioredoxin disulfide + Acetate (R02026). Catalysed by cystathionine gamma-synthase: SGR_2579; O-acetylhomoserine (thiol)-lyase: SGR_6647.
* O-Acetyl-L-homoserine => L-Cystathionine. O-Acetyl-L-homoserine + L-Cysteine <=> L-Cystathionine + Acetate (R03217, EC 2.5.1.48). Catalysed by cystathionine gamma-synthase: SGR_2579.
* O-Succinyl-L-homoserine => 2-Oxobutanoate. O-Succinyl-L-homoserine + H2O <=> 2-Oxobutanoate + Succinate + Ammonia (R00999, EC 2.5.1.48). Catalysed by cystathionine gamma-synthase: SGR_2579.
* 2-Oxobutanoate <=> (S)-2-Aminobutanoate. (S)-2-Aminobutanoate + 2-Oxoglutarate <=> 2-Oxobutanoate + L-Glutamate (R10991, EC 2.6.1.42). Catalysed by branched-chain amino acid aminotransferase: SGR_1982, SGR_5991.
* (S)-2-Aminobutanoate => gamma-L-Glutamyl-L-2-aminobutyrate. ATP + L-Glutamate + (S)-2-Aminobutanoate <=> ADP + Orthophosphate + gamma-L-Glutamyl-L-2-aminobutyrate (R10993, EC 6.3.2.2). Catalysed by glutamate---cysteine ligase: SGR_695.
* O-Succinyl-L-homoserine => L-Homocysteine. O-Succinyl-L-homoserine + Hydrogen sulfide <=> L-Homocysteine + Succinate (R01288, EC 2.5.1.48). Catalysed by cystathionine gamma-synthase: SGR_2579.
* L-Cysteine <=> Pyruvate. L-Cysteine + H2O <=> Hydrogen sulfide + Pyruvate + Ammonia (R00782, EC 4.4.1.1, 4.4.1.13, 4.4.1.28). Catalysed by cystathionine gamma-lyase: SGR_3660; cysteine-S-conjugate beta-lyase: SGR_3417; L-cysteine desulfidase: SGR_6545.
* 3-Sulfino-L-alanine <=> L-Alanine + Sulfur dioxide (R00863, EC 4.1.1.12). Catalysed by aspartate 4-decarboxylase: SGR_4732.
* 3-Sulfino-L-alanine => 3-Sulfinylpyruvate. 3-Sulfino-L-alanine + 2-Oxoglutarate <=> 3-Sulfinylpyruvate + L-Glutamate (R02619, EC 2.6.1.1). Catalysed by aspartate aminotransferase: SGR_2877, SGR_3484.
* Mercaptopyruvate => Pyruvate. Mercaptopyruvate + Thioredoxin <=> Hydrogen sulfide + Pyruvate + Thioredoxin disulfide (R03105, EC 2.8.1.2). Catalysed by thiosulfate/3-mercaptopyruvate sulfurtransferase: SGR_1678, SGR_3965.
* L-Cysteine <=> Mercaptopyruvate. L-Cysteine + 2-Oxoglutarate <=> Mercaptopyruvate + Glutamate (R00896, EC 2.6.1.1). Catalysed by aspartate aminotransferase: SGR_2877, SGR_3484.
* L-Cysteate <=> 3-Sulfopyruvate. L-Cysteate + 2-Oxoglutarate <=> 3-Sulfopyruvate + L-Glutamate (R02433, EC 2.6.1.1). Catalysed by aspartate aminotransferase: SGR_2877, SGR_3484.
* L-Cystine => Thiocysteine. L-Cystine + H2O <=> Pyruvate + Ammonia + Thiocysteine (R02408, EC 4.4.1.1, 4.4.1.13). Catalysed by cystathionine gamma-lyase: SGR_3660; cysteine-S-conjugate beta-lyase: SGR_3417.
* L-Serine => Dehydroalanine. L-Serine <=> Dehydroalanine + H2O (R00590, EC 4.3.1.17). Catalysed by L-serine dehydratase: SGR_2048.
* O-Phospho-L-serine <=> 3-Phosphonooxypyruvate. O-Phospho-L-serine + 2-Oxoglutarate <=> 3-Phosphonooxypyruvate + L-Glutamate (R04173, EC 2.6.1.52). Catalysed by phosphoserine aminotransferase: SGR_3109.
* 3-Phosphonooxypyruvate <=> 3-Phospho-D-glycerate. 3-Phospho-D-glycerate + NAD+ <=> 3-Phosphonooxypyruvate + NADH + H+ (R01513, EC 1.1.1.95). Catalysed by D-3-phosphoglycerate dehydrogenase / 2-oxoglutarate reductase: SGR_1997, SGR_223.
* O-Phospho-L-serine => L-Cysteine. O-Phospho-L-serine + Hydrogen sulfide <=> L-Cysteine + Orthophosphate (R07274, EC 2.5.1.47). Catalysed by cysteine synthase: SGR_6545.
* 1-Aminocyclopropane-1-carboxylate => 2-Oxobutanoate. 1-Aminocyclopropane-1-carboxylate + H2O <=> 2-Oxobutanoate + Ammonia (R00997, EC 3.5.99.7). Catalysed by 1-aminocyclopropane-1-carboxylate deaminase: SGR_2954.
* (2R)-3-Sulfolactate <=> 3-Sulfopyruvate. (2R)-3-Sulfolactate + NAD+ <=> 3-Sulfopyruvate + NADH + H+ (R07136, EC 1.1.1.37). Catalysed by malate dehydrogenase: SGR_2711.

Name of this pathway: Cysteine and methionine metabolism - Streptomyces griseus
KEGG pathway sgr00270
Class: Metabolism > Amino acid metabolism

Cysteine and methionine are sulfur-containing amino acids. Cysteine is synthesized from serine through different pathways in different organism groups. In bacteria and plants, cysteine is converted from serine (via acetylserine) by transfer of hydrogen sulfide. In animals, methionine-derived homocysteine is used as sulfur source and its condensation product with serine (cystathionine) is converted to cysteine. Cysteine is metabolized to pyruvate in multiple routes. Methionine is an essential amino acid, which animals cannot synthesize. In bacteria and plants, methionine is synthesized from aspartate. S-Adenosylmethionine (SAM), synthesized from methionine and ATP, is a methyl group donor in many important transfer reactions including DNA methylation for regulation of gene expression. SAM may also be used to regenerate methionine in the methionine salvage pathway.

## Modules complete in this genome
* Methionine degradation (M00035)
* Cysteine biosynthesis, homocysteine + serine => cysteine (M00338)
* Methionine biosynthesis, aspartate => homoserine => methionine (M00017)
